Phospholipid metabolism in Caryophanon latum

Class: Lipid metabolism. Proteins placed by automatic annotation (unreviewed entries).

Member: acyl phosphate:glycerol-3-phosphate acyltransferase (EC 2.3.1.275). Genes: plsY (A6K76_01415, A0A1C0YU93)
  an acyl phosphate + sn-glycerol 3-phosphate = a 1-acyl-sn-glycero-3-phosphate + phosphate [RHEA:34075]
Member: phosphate acyltransferase (EC 2.3.1.274). Genes: plsX (A6K76_08965, A0A1C0YW97)
  a fatty acyl-[ACP] + phosphate = an acyl phosphate + holo-[ACP] [RHEA:42292]
